Tp4g12830 targets
Thellungiella parvula, PlantRegMap

Method: promoter scan with the factor's binding motif, no further support

Genes with the motif in their promoter (164):
Tp1g10350, Tp7g22660, Tp6g34790, Tp6g27770, Tp6g21240, Tp4g13750, Tp1g00490, Tp6g19790, Tp1g20610, Tp7g00900, Tp2g28050, Tp1g05950, Tp7g30950, Tp1g13260, Tp2g28130, Tp2g30650, Tp2g14370, Tp7g14710, Tp5g29300, Tp3g16680, Tp7g17920, Tp6g00340, Tp3g30100, Tp2g06550, Tp7g12440,
Tp4g07080, Tp2g29690, Tp6g09560, Tp2g29760, Tp6g15890, Tp4g22410, Tp2g18600, Tp7g24180, Tp2g16770, Tp3g08950, Tp3g26970, Tp3g19710, Tp6g18750, Tp4g21330, Tp2g26950, Tp7g24120, Tp4g00710, Tp1g20930, Tp6g39070, Tp3g12400, Tp7g22310, Tp3g15650, Tp2g29700, Tp6g07900, Tp2g28270,
Tp4g15710, Tp1g41270, Tp4g29980, Tp2g06520, Tp6g32960, Tp2g23170, Tp5g00890, Tp1g38530, Tp5g19610, Tp2g05670, Tp4g08680, Tp6g01790, Tp3g01340, Tp6g14320, Tp1g17500, Tp5g35230, Tp7g23800, Tp2g13030, Tp6g30440, Tp1g40000, Tp1g19440, Tp6g24120, Tp7g12120, Tp6g03880, Tp6g31170,
Tp7g01130, Tp2g22600, Tp6g33300, Tp3g21420, Tp2g20450, Tp1g24410, Tp7g05300, Tp7g30830, Tp6g12400, Tp5g10800, Tp1g34070, Tp7g19650, Tp3g21410, Tp5g23640, Tp6g06480, Tp6g29970, Tp1g07340, Tp4g22060, Tp3g20800, Tp2g18240, Tp1g20940, Tp7g26000, Tp7g20350, Tp4g03510, Tp3g07610,
Tp1g23780, Tp5g31170, Tp1g38780, Tp5g23080, Tp7g14050, Tp2g26470, Tp3g15640, Tp4g14660, Tp7g05490, Tp7g12710, Tp3g27650, Tp2g30660, Tp1g14440, Tp1g35170, Tp6g01930, Tp3g14690, Tp5g04130, Tp5g26720, Tp6g00230, Tp2g09730, Tp6g39990, Tp1g01910, Tp4g10490, Tp5g34490, Tp6g03080,
Tp5g10790, Tp6g34720, Tp6g21150, Tp4g27850, Tp4g16980, Tp1g00090, Tp6g25300, Tp1g19900, Tp6g38130, Tp5g00210, Tp1g13310, Tp3g08720, Tp2g08710, Tp6g00550, Tp7g22260, Tp5g12670, Tp1g11560, Tp3g16150, Tp6g25120, Tp7g12110, Tp5g06730, Tp4g29330, Tp5g35210, Tp1g13590, Tp4g21870,
Tp1g00630, Tp2g15470, Tp6g31720, Tp1g39210, Tp2g11260, Tp6g26300, Tp2g30160, Tp3g05380, Tp3g22390, Tp2g12680, Tp1g20560, Tp2g00810, Tp2g21810, Tp7g16750
